Clusters of the STRING functional association network
Organism: Pimelobacter simplex

Cilium, and Bacterial chemotaxis: flhA (Flagellar biosynthesis protein FlhA); AIY16310.1 (Flagellar biosynthesis protein FlhB); fliR (Flagellar biosynthesis protein FliR); fliQ (Flagellar biosynthesis protein FliQ); fliP (Flagellar biosynthesis protein FliP); AJR18151.1 (Hypothetical protein); AIY16313.1 (Flagellar motor switch protein FliN); fliM (Flagellar motor switch protein FliM); AJR18152.1 (Flagellar biosynthesis protein FliL); AJR18153.1 (Flagellar motor rotation protein MotB); AIY16315.1 (Flagellar motor rotation protein MotA); AIY16316.1 (Flagellar protein FlbD); AIY16317.1 (Flagellar hook protein FlgE); AJR18154.1 (Flagellar basal-body rod modification protein FlgD); AIY16318.1 (Hypothetical protein); AIY16319.1 (Membrane-bound lytic murein transglycosylase D precursor); AIY16320.1 (Hypothetical protein); AIY16321.1 (Flagellum-specific ATP synthase FliI); AIY16322.1 (Flagellar assembly protein FliH); AIY19730.2 (Flagellar motor switch protein FliG); AIY16323.1 (Flagellar M-ring protein FliF); fliE (Flagellar hook-basal body complex protein FliE); flgC (Flagellar basal-body rod protein FlgC); flgB (Flagellar basal-body rod protein FlgB); cheY64H-1 (Chemotaxis regulator - transmits chemoreceptor signals to flagelllar m); AJR18155.1 (Hypothetical protein); AIY16329.1 (Chemotaxis regulator - transmits chemoreceptor signals to flagelllar m); AIY16330.1 (Chemotaxis protein methyltransferase CheR); cheB (Chemotaxis response regulator protein-glutamate methylesterase CheB); AIY16336.1 (Flagellar biosynthesis protein FliS); fliD (Flagellar hook-associated protein FliD); AIY16338.1 (Flagellin protein FlaA); AIY19731.2 (RNA polymerase sigma factor for flagellar operon); AIY16339.1 (Hypothetical protein); lfgK (Flagellar hook-associated protein FlgK); flgL (Flagellar hook-associated protein FlgL); fliW (Flagellar assembly factor FliW); AIY16343.2 (Carbon storage regulator); AIY16347.1 (Signal transduction histidine kinase CheA); AIY16348.1 (Positive regulator of CheA protein activity (CheW)); AJR18157.1 (Methyl-accepting chemotaxis protein)
Cilium, and Bacterial chemotaxis: flhA (Flagellar biosynthesis protein FlhA); AIY16310.1 (Flagellar biosynthesis protein FlhB); fliR (Flagellar biosynthesis protein FliR); fliQ (Flagellar biosynthesis protein FliQ); fliP (Flagellar biosynthesis protein FliP); AJR18151.1 (Hypothetical protein); AIY16313.1 (Flagellar motor switch protein FliN); fliM (Flagellar motor switch protein FliM); AJR18152.1 (Flagellar biosynthesis protein FliL); AJR18153.1 (Flagellar motor rotation protein MotB); AIY16315.1 (Flagellar motor rotation protein MotA); AIY16316.1 (Flagellar protein FlbD); AIY16317.1 (Flagellar hook protein FlgE); AJR18154.1 (Flagellar basal-body rod modification protein FlgD); AIY16321.1 (Flagellum-specific ATP synthase FliI); AIY16322.1 (Flagellar assembly protein FliH); AIY19730.2 (Flagellar motor switch protein FliG); AIY16323.1 (Flagellar M-ring protein FliF); fliE (Flagellar hook-basal body complex protein FliE); flgC (Flagellar basal-body rod protein FlgC); flgB (Flagellar basal-body rod protein FlgB); cheY64H-1 (Chemotaxis regulator - transmits chemoreceptor signals to flagelllar m); AJR18155.1 (Hypothetical protein); AIY16329.1 (Chemotaxis regulator - transmits chemoreceptor signals to flagelllar m); AIY16330.1 (Chemotaxis protein methyltransferase CheR); cheB (Chemotaxis response regulator protein-glutamate methylesterase CheB); AIY16336.1 (Flagellar biosynthesis protein FliS); fliD (Flagellar hook-associated protein FliD); AIY16338.1 (Flagellin protein FlaA); AIY19731.2 (RNA polymerase sigma factor for flagellar operon); lfgK (Flagellar hook-associated protein FlgK); flgL (Flagellar hook-associated protein FlgL); AIY16347.1 (Signal transduction histidine kinase CheA); AIY16348.1 (Positive regulator of CheA protein activity (CheW)); AJR18157.1 (Methyl-accepting chemotaxis protein)
Cilium: flhA (Flagellar biosynthesis protein FlhA); AIY16310.1 (Flagellar biosynthesis protein FlhB); fliR (Flagellar biosynthesis protein FliR); fliQ (Flagellar biosynthesis protein FliQ); fliP (Flagellar biosynthesis protein FliP); AJR18151.1 (Hypothetical protein); AIY16313.1 (Flagellar motor switch protein FliN); fliM (Flagellar motor switch protein FliM); AJR18152.1 (Flagellar biosynthesis protein FliL); AJR18153.1 (Flagellar motor rotation protein MotB); AIY16315.1 (Flagellar motor rotation protein MotA); AIY16317.1 (Flagellar hook protein FlgE); AJR18154.1 (Flagellar basal-body rod modification protein FlgD); AIY16321.1 (Flagellum-specific ATP synthase FliI); AIY16322.1 (Flagellar assembly protein FliH); AIY19730.2 (Flagellar motor switch protein FliG); AIY16323.1 (Flagellar M-ring protein FliF); fliE (Flagellar hook-basal body complex protein FliE); flgC (Flagellar basal-body rod protein FlgC); flgB (Flagellar basal-body rod protein FlgB); AIY16336.1 (Flagellar biosynthesis protein FliS); fliD (Flagellar hook-associated protein FliD); lfgK (Flagellar hook-associated protein FlgK); flgL (Flagellar hook-associated protein FlgL)
Cilium: AIY16313.1 (Flagellar motor switch protein FliN); fliM (Flagellar motor switch protein FliM); AJR18152.1 (Flagellar biosynthesis protein FliL); AJR18153.1 (Flagellar motor rotation protein MotB); AIY16315.1 (Flagellar motor rotation protein MotA); AIY16317.1 (Flagellar hook protein FlgE); AJR18154.1 (Flagellar basal-body rod modification protein FlgD); AIY16321.1 (Flagellum-specific ATP synthase FliI); AIY16322.1 (Flagellar assembly protein FliH); AIY19730.2 (Flagellar motor switch protein FliG); AIY16323.1 (Flagellar M-ring protein FliF); fliE (Flagellar hook-basal body complex protein FliE); flgC (Flagellar basal-body rod protein FlgC); flgB (Flagellar basal-body rod protein FlgB); AIY16336.1 (Flagellar biosynthesis protein FliS); fliD (Flagellar hook-associated protein FliD); lfgK (Flagellar hook-associated protein FlgK); flgL (Flagellar hook-associated protein FlgL)
Cytoskeletal motor activity, and Flagella basal body rod protein: AIY16313.1 (Flagellar motor switch protein FliN); fliM (Flagellar motor switch protein FliM); AIY16317.1 (Flagellar hook protein FlgE); AJR18154.1 (Flagellar basal-body rod modification protein FlgD); AIY16321.1 (Flagellum-specific ATP synthase FliI); AIY16322.1 (Flagellar assembly protein FliH); AIY19730.2 (Flagellar motor switch protein FliG); AIY16323.1 (Flagellar M-ring protein FliF); fliE (Flagellar hook-basal body complex protein FliE); flgC (Flagellar basal-body rod protein FlgC); flgB (Flagellar basal-body rod protein FlgB)
Bacterial-type flagellum basal body, rod, and Cytoskeletal motor activity: AJR18154.1 (Flagellar basal-body rod modification protein FlgD); AIY16323.1 (Flagellar M-ring protein FliF); fliE (Flagellar hook-basal body complex protein FliE); flgC (Flagellar basal-body rod protein FlgC); flgB (Flagellar basal-body rod protein FlgB)
Mixed, incl. Protein of unknown function DUF3099, and Aldehyde dehydrogenase NAD(P)-dependent: gabD2_2 (Aldehyde dehydrogenase); AIY18039.1 (Rifampin ADP-ribosyl transferase); AIY18545.2 (Deoxyribose-phosphate aldolase); AIY18547.1 (Aldehyde dehydrogenase); AIY18548.1 (Putative integral membrane protein); AIY18549.1 (Hypothetical protein)
Bacterial flagellum protein export, and Bacterial-type flagellum assembly: flhA (Flagellar biosynthesis protein FlhA); AIY16310.1 (Flagellar biosynthesis protein FlhB); fliR (Flagellar biosynthesis protein FliR); fliQ (Flagellar biosynthesis protein FliQ); fliP (Flagellar biosynthesis protein FliP)
CheW-like domain, and Chemotaxis: AIY16330.1 (Chemotaxis protein methyltransferase CheR); cheB (Chemotaxis response regulator protein-glutamate methylesterase CheB); AIY16347.1 (Signal transduction histidine kinase CheA); AIY16348.1 (Positive regulator of CheA protein activity (CheW)); AJR18157.1 (Methyl-accepting chemotaxis protein)
Mixed, incl. GGDEF domain, and STAS domain: rsbV (Anti-sigma F factor antagonist (spoIIAA-2)); AJR18159.1 (RNA polymerase sigma factor SigB); AIY19848.2 (RNA polymerase sigma factor SigB); AJR18325.1 (Serine-protein kinase RsbW); AIY19853.2 (Anti-sigma factor antagonist); AJR18399.1 (Putative integral membrane protein); AJR18509.1 (Diguanylate cyclase/phosphodiesterase (GGDEF & EAL domains) with PAS/P); AJR18510.1 (Diguanylate cyclase/phosphodiesterase (GGDEF & EAL domains) with PAS/P); AIY20070.2 (Putative integral membrane protein); AIY18559.1 (Osmosensitive K+ channel histidine kinase KdpD); AIY18939.1 (Carboxylesterase type B); AIY19004.2 (Two-component hybrid sensor and regulator); AIY19314.1 (GGDEF domain); AIY19408.1 (Hypothetical protein)
Mixed, incl. Anti-sigma factor antagonist, and Sigma factor antagonist activity: rsbV (Anti-sigma F factor antagonist (spoIIAA-2)); AIY19848.2 (RNA polymerase sigma factor SigB); AJR18325.1 (Serine-protein kinase RsbW); AIY19853.2 (Anti-sigma factor antagonist); AJR18399.1 (Putative integral membrane protein); AIY20070.2 (Putative integral membrane protein); AIY18939.1 (Carboxylesterase type B)
GGDEF domain: AJR18509.1 (Diguanylate cyclase/phosphodiesterase (GGDEF & EAL domains) with PAS/P); AJR18510.1 (Diguanylate cyclase/phosphodiesterase (GGDEF & EAL domains) with PAS/P); AIY18559.1 (Osmosensitive K+ channel histidine kinase KdpD); AIY19004.2 (Two-component hybrid sensor and regulator); AIY19314.1 (GGDEF domain)
Mixed, incl. Protein transport across the cell outer membrane, and Horizontal gene transfer: AIY19834.2 (Hypothetical protein); pilT (Twitching motility protein PilT); pilB (Type IV fimbrial assembly, ATPase PilB); pilC (Type IV fimbrial assembly protein PilC); AIY16965.1 (Hypothetical protein); AIY16966.1 (Hypothetical protein); AIY16967.1 (Hypothetical protein); pilD (Leader peptidase (Prepilin peptidase)); AIY18131.2 (ComEC/Rec2-related protein); AJR18550.1 (Competence protein); xerC (Tyrosine recombinase XerC); AJR18568.1 (Rossmann fold nucleotide-binding protein Smf); AJR18569.1 (Mg(2+) chelatase family protein); AIY18223.2 (Endonuclease); AIY20059.2 (Competence protein F-like, phosphoribosyltransferase domain)
Type II/IV secretion system protein, and Pilin-like: AIY19834.2 (Hypothetical protein); pilT (Twitching motility protein PilT); pilB (Type IV fimbrial assembly, ATPase PilB); pilC (Type IV fimbrial assembly protein PilC); pilD (Leader peptidase (Prepilin peptidase))
Mixed, incl. Horizontal gene transfer, and SLBB domain: AIY18131.2 (ComEC/Rec2-related protein); AJR18550.1 (Competence protein); xerC (Tyrosine recombinase XerC); AJR18568.1 (Rossmann fold nucleotide-binding protein Smf); AJR18569.1 (Mg(2+) chelatase family protein); AIY18223.2 (Endonuclease); AIY20059.2 (Competence protein F-like, phosphoribosyltransferase domain)
Mixed, incl. Terpene catabolic process, and Phospholipid methyltransferase: AJR17975.1 (Hypothetical protein); AJR17974.1 (Transcriptional regulator, HxlR family); AIY19613.2 (2,3-dihydroxybenzoate-AMP ligase); AIY15616.1 (3-ketoacyl-CoA thiolase, Acetyl-CoA acetyltransferase); dapB_2 (Hypothetical protein); AIY15619.1 (Hypothetical protein); AIY15620.1 (3-ketoacyl-CoA thiolase); AIY15621.1 (Lignostilbene-alpha,beta-dioxygenase-related enzyme)
Mixed, incl. Type II secretion system (T2SS), protein F, and Type II/IV secretion system protein: AJR18347.1 (Hypothetical protein); AIY15786.2 (Putative oxidoreductase); AIY15787.2 (Phosphoserine phosphatase); AJR18016.1 (Septum site-determining protein MinD); AJR18017.1 (Flp pilus assembly protein, ATPase CpaF); AIY15788.2 (Integral membrane protein); AIY19648.2 (Putative conserved alanine rich membrane protein); AIY19649.2 (Hypothetical protein); AIY15789.1 (Hypothetical protein); AIY19726.2 (Hypothetical protein); AIY16390.1 (Putative Conserved membrane protein); AJR18227.1 (Type II secretion system protein E); AIY16702.1 (Hypothetical protein); AIY19788.2 (Type II/IV secretion system ATP hydrolase TadA/VirB11/CpaF, TadA subfa); AIY16703.1 (Flp pilus assembly protein TadB); AIY16704.1 (Type II/IV secretion system protein TadC, associated with Flp pilus as); AIY16705.1 (Hypothetical protein); AIY16706.1 (Putative membrane protein); AIY16707.1 (Hypothetical protein); AIY16708.1 (Hypothetical protein); AIY16709.2 (Hypothetical protein); AJR18261.1 (Hypothetical protein); AJR18262.1 (Hypothetical protein); AIY16820.1 (Hypothetical protein); AIY16879.1 (Excisionase/Xis, DNA-binding); AJR18277.1 (Hypothetical protein); AIY16880.1 (Flagellar synthesis regulator FleN); AIY17154.1 (Hypothetical protein); AIY19864.1 (Type II/IV secretion system protein TadC, associated with Flp pilus as); AIY19865.2 (Flp pilus assembly protein TadB); AIY17156.1 (Type II/IV secretion system ATP hydrolase TadA/VirB11/CpaF, TadA subfa); AJR18349.1 (Type II/IV secretion system ATPase TadZ/CpaE, associated with Flp pilu); AIY17157.2 (Flp pilus assembly protein RcpC/CpaB); AJR18537.1 (Hypothetical protein); AIY18061.1 (Hypothetical protein); AIY18062.1 (Putative cobalt transporter CbtA); tadG (Putative transmembrane protein); AJR18570.1 (Flp pilus assembly protein TadG); AIY18225.1 (Putative transmembrane protein); AIY18749.1 (Hypothetical protein)
Mostly uncharacterized, incl. Type II secretion system (T2SS), protein F, and TadE-like: AIY16702.1 (Hypothetical protein); AIY19788.2 (Type II/IV secretion system ATP hydrolase TadA/VirB11/CpaF, TadA subfa); AIY16703.1 (Flp pilus assembly protein TadB); AIY16704.1 (Type II/IV secretion system protein TadC, associated with Flp pilus as); AIY16705.1 (Hypothetical protein); AIY16706.1 (Putative membrane protein); AIY16707.1 (Hypothetical protein); AIY16708.1 (Hypothetical protein); AIY16709.2 (Hypothetical protein); AJR18261.1 (Hypothetical protein); AJR18262.1 (Hypothetical protein); AIY16820.1 (Hypothetical protein); AIY16879.1 (Excisionase/Xis, DNA-binding); AJR18277.1 (Hypothetical protein); AIY16880.1 (Flagellar synthesis regulator FleN); AIY18749.1 (Hypothetical protein)
Type II secretion system (T2SS), protein F, and TadE-like: AIY19788.2 (Type II/IV secretion system ATP hydrolase TadA/VirB11/CpaF, TadA subfa); AIY16703.1 (Flp pilus assembly protein TadB); AIY16704.1 (Type II/IV secretion system protein TadC, associated with Flp pilus as); AIY16706.1 (Putative membrane protein); AIY16707.1 (Hypothetical protein)
Mixed, incl. LysM domain, and CobQ/CobB/MinD/ParA nucleotide binding domain: AJR18261.1 (Hypothetical protein); AJR18262.1 (Hypothetical protein); AIY16820.1 (Hypothetical protein); AIY16879.1 (Excisionase/Xis, DNA-binding); AJR18277.1 (Hypothetical protein); AIY16880.1 (Flagellar synthesis regulator FleN)
Mixed, incl. Type II secretion system (T2SS), protein F, and Type II/IV secretion system protein: AJR18347.1 (Hypothetical protein); AIY15786.2 (Putative oxidoreductase); AIY15787.2 (Phosphoserine phosphatase); AJR18016.1 (Septum site-determining protein MinD); AJR18017.1 (Flp pilus assembly protein, ATPase CpaF); AIY15788.2 (Integral membrane protein); AIY19648.2 (Putative conserved alanine rich membrane protein); AIY19649.2 (Hypothetical protein); AIY15789.1 (Hypothetical protein); AIY19726.2 (Hypothetical protein); AJR18227.1 (Type II secretion system protein E); AIY17154.1 (Hypothetical protein); AIY19864.1 (Type II/IV secretion system protein TadC, associated with Flp pilus as); AIY19865.2 (Flp pilus assembly protein TadB); AIY17156.1 (Type II/IV secretion system ATP hydrolase TadA/VirB11/CpaF, TadA subfa); AJR18349.1 (Type II/IV secretion system ATPase TadZ/CpaE, associated with Flp pilu); AIY17157.2 (Flp pilus assembly protein RcpC/CpaB); tadG (Putative transmembrane protein); AJR18570.1 (Flp pilus assembly protein TadG); AIY18225.1 (Putative transmembrane protein)
Mixed, incl. Flp/Fap pilin component, and Type II/IV secretion system protein: AJR18347.1 (Hypothetical protein); AJR18227.1 (Type II secretion system protein E); AIY17154.1 (Hypothetical protein); AIY19864.1 (Type II/IV secretion system protein TadC, associated with Flp pilus as); AIY19865.2 (Flp pilus assembly protein TadB); AIY17156.1 (Type II/IV secretion system ATP hydrolase TadA/VirB11/CpaF, TadA subfa); AJR18349.1 (Type II/IV secretion system ATPase TadZ/CpaE, associated with Flp pilu); AIY17157.2 (Flp pilus assembly protein RcpC/CpaB); tadG (Putative transmembrane protein); AJR18570.1 (Flp pilus assembly protein TadG)
Type II secretion system (T2SS), protein F, and Flp/Fap pilin component: AIY17154.1 (Hypothetical protein); AIY19864.1 (Type II/IV secretion system protein TadC, associated with Flp pilus as); AIY19865.2 (Flp pilus assembly protein TadB); AIY17156.1 (Type II/IV secretion system ATP hydrolase TadA/VirB11/CpaF, TadA subfa); AJR18349.1 (Type II/IV secretion system ATPase TadZ/CpaE, associated with Flp pilu)
Type II secretion system (T2SS), protein F, and Type II/IV secretion system protein: AJR18016.1 (Septum site-determining protein MinD); AJR18017.1 (Flp pilus assembly protein, ATPase CpaF); AIY15788.2 (Integral membrane protein); AIY19648.2 (Putative conserved alanine rich membrane protein); AIY19726.2 (Hypothetical protein)
Mixed, incl. PhnB-like, and EAL domain: AJR18514.1 (Hypothetical protein); AJR18515.1 (Diguanylate cyclase/phosphodiesterase (GGDEF & EAL domains) with PAS/P); AJR18516.1 (Putative RNA polymerase ECF-subfamily sigma factor); AIY17958.1 (3-demethylubiquinone-9 3-methyltransferase); AIY17960.2 (Hypothetical protein); AIY19022.1 (PhnB protein)
Mixed, incl. Type II secretion system protein GspE, N-terminal: AJR18659.1 (Hypothetical protein); AJR18662.1 (Hypothetical protein); AIY18629.2 (Hypothetical protein); AJR18660.1 (Hypothetical protein); AJR18661.1 (Hypothetical protein)
Mixed, incl. HTH ArsR-type DNA-binding domain, and Inorganic anion transmembrane transporter activity: AJR18559.1 (Hypothetical protein); AIY16411.1 (Lead, cadmium, zinc and mercury transporting ATPase); AJR18166.1 (Regulatory protein); arsC_2 (Arsenate reductase); AIY18019.1 (Arsenical-resistance protein ACR3); AIY18020.1 (SAM-dependent methyltransferase DSY4148 (UbiE-like)); AIY18021.3 (ArsR family transcriptional regulator); AIY18186.2 (Hypothetical protein); AIY20035.2 (Arsenate reductase); AIY18310.1 (Aquaporin Z); arsR (Arsenical resistance operon repressor); AIY18311.1 (Lactoylglutathione lyase); yncA (GCN5-related N-acetyltransferase); AIY19058.1 (Hypothetical protein); AIY19059.1 (Na(+)/H(+) antiporter); AIY20153.2 (Na+/H+ antiporter NhaD type); AJR18819.1 (Putative membrane protein); AIY19364.1 (Arsenical-resistance protein ACR3); AIY19378.1 (Hypothetical protein); AIY19379.1 (Hypothetical protein); AJR18821.1 (Hypothetical protein); AJR18822.1 (Hypothetical protein); AIY19382.1 (Transcriptional regulator, TetR family); AIY19490.1 (Cobalt-zinc-cadmium resistance protein CzcD); AIY20218.2 (Transcriptional regulator, ArsR family); AIY20219.2 (Hypothetical protein); AIY19491.1 (Hypothetical protein); AIY19492.1 (Putative lipoprotein); AIY19507.1 (ArsR family transcriptional regulator); AJR18855.1 (Hypothetical protein); AIY19510.1 (Repressor CsoR of the copZA operon); AIY19511.1 (Copper chaperone); AIY19512.2 (Putative secreted protein); AIY19513.1 (Lead, cadmium, zinc and mercury transporting ATPase)
Mixed, incl. HTH ArsR-type DNA-binding domain, and Heavy-metal-associated domain: AIY16411.1 (Lead, cadmium, zinc and mercury transporting ATPase); AJR18166.1 (Regulatory protein); arsC_2 (Arsenate reductase); AIY18019.1 (Arsenical-resistance protein ACR3); AIY18020.1 (SAM-dependent methyltransferase DSY4148 (UbiE-like)); AIY18021.3 (ArsR family transcriptional regulator); AIY20035.2 (Arsenate reductase); AIY18310.1 (Aquaporin Z); arsR (Arsenical resistance operon repressor); AIY18311.1 (Lactoylglutathione lyase); yncA (GCN5-related N-acetyltransferase); AJR18819.1 (Putative membrane protein); AIY19364.1 (Arsenical-resistance protein ACR3); AIY19490.1 (Cobalt-zinc-cadmium resistance protein CzcD); AIY20218.2 (Transcriptional regulator, ArsR family); AIY20219.2 (Hypothetical protein); AIY19491.1 (Hypothetical protein); AIY19492.1 (Putative lipoprotein); AIY19507.1 (ArsR family transcriptional regulator); AJR18855.1 (Hypothetical protein); AIY19510.1 (Repressor CsoR of the copZA operon); AIY19511.1 (Copper chaperone); AIY19512.2 (Putative secreted protein); AIY19513.1 (Lead, cadmium, zinc and mercury transporting ATPase)
Mixed, incl. Heavy-metal-associated domain, and HTH ArsR-type DNA-binding domain: AIY16411.1 (Lead, cadmium, zinc and mercury transporting ATPase); AJR18166.1 (Regulatory protein); AIY19490.1 (Cobalt-zinc-cadmium resistance protein CzcD); AIY20218.2 (Transcriptional regulator, ArsR family); AIY20219.2 (Hypothetical protein); AIY19491.1 (Hypothetical protein); AIY19492.1 (Putative lipoprotein); AIY19507.1 (ArsR family transcriptional regulator); AJR18855.1 (Hypothetical protein); AIY19510.1 (Repressor CsoR of the copZA operon); AIY19511.1 (Copper chaperone); AIY19512.2 (Putative secreted protein); AIY19513.1 (Lead, cadmium, zinc and mercury transporting ATPase)
Heavy-metal-associated domain, and Metal-sensitive transcriptional repressor: AJR18855.1 (Hypothetical protein); AIY19510.1 (Repressor CsoR of the copZA operon); AIY19511.1 (Copper chaperone); AIY19512.2 (Putative secreted protein); AIY19513.1 (Lead, cadmium, zinc and mercury transporting ATPase)
Mixed, incl. Domain of unknown function (DUF305), and Cation efflux protein, cytoplasmic domain superfamily: AIY19490.1 (Cobalt-zinc-cadmium resistance protein CzcD); AIY20218.2 (Transcriptional regulator, ArsR family); AIY20219.2 (Hypothetical protein); AIY19491.1 (Hypothetical protein); AIY19492.1 (Putative lipoprotein)
Mixed, incl. ArsR-type transcription regulator, HTH motif, and Blockage of phagosome acidification: arsC_2 (Arsenate reductase); AIY18019.1 (Arsenical-resistance protein ACR3); AIY18020.1 (SAM-dependent methyltransferase DSY4148 (UbiE-like)); AIY18021.3 (ArsR family transcriptional regulator); AIY20035.2 (Arsenate reductase); AIY18310.1 (Aquaporin Z); arsR (Arsenical resistance operon repressor); AIY18311.1 (Lactoylglutathione lyase)
Mixed, incl. AMP-dependent synthetase/ligase domain, and Cytochrome P450: AJR18222.1 (Hypothetical protein); AIY15694.1 (Long-chain-fatty-acid--CoA ligase); AIY15710.1 (Putative cytochrome P450 hydroxylase); AIY15712.1 (Flavodoxin reductases (ferredoxin-NADPH reductases) family 1); choD (Cholesterol oxidase choD); fdxB (Phenylacetate-CoA oxygenase/reductase, PaaK subunit); AIY19660.2 (Flavodoxin reductases (ferredoxin-NADPH reductases) family 1); AIY16269.1 (Cytochrome P450 123); AJR18180.1 (Long-chain-fatty-acid--CoA ligase); AIY19761.2 (Non-ribosomal peptide synthetase, terminal component); AIY16514.1 (Membrane alanine aminopeptidase); AIY16548.2 (Cholesterol oxidase); AIY16677.1 (3-oxoacyl-[acyl-carrier protein] reductase); AJR18221.1 (Acetoacetyl-CoA synthetase); AIY16680.1 (Flavin-containing monooxygenase); AIY16960.1 (Ferredoxin--NADP(+) reductase, actinobacterial (eukaryote-like) type); AIY16992.1 (Hypothetical protein); fadH_1 (2,4-dienoyl-CoA reductase [NADPH]); AIY16994.1 (Transcriptional regulator, PadR family); AIY17158.1 (Long-chain fatty-acid-CoA ligase, Mycobacterial subgroup FadD15); AIY17233.1 (Glutamate synthase [NADPH] large chain); AIY17234.2 (Glutamate synthase [NADPH] small chain); AIY17266.1 (Long-chain-fatty-acid--CoA ligase); AIY17412.1 (Putative cytochrome P450 hydroxylase); AIY17413.2 (Transcriptional regulator, TetR family); AIY17577.1 (Ferredoxin, 2Fe-2S); AIY17626.1 (acyl-CoA synthetase, Mycobacterial subgroup fadD8); AIY17627.1 (Uncharacterized protein yqeB); cyp125 (Cytochrome P450 125); mhpC_2 (2-hydroxy-6-oxo-6-phenylhexa-2,4-dienoate hydrolase); AIY18124.1 (Long-chain-fatty-acid--CoA ligase); AJR18564.1 (NADH:flavin oxidoreductase, Old Yellow Enzyme family); AJR18565.1 (Long-chain-fatty-acid--CoA ligase); AIY18420.1 (fatty-acid-CoA ligase, Mycobacterial subgroup fadD11); AIY18421.1 (Long-chain-fatty-acid--CoA ligase); AIY18835.1 (Ferredoxin reductase); AIY18903.1 (Long-chain-fatty-acid--CoA ligase); gltB2 (Ferredoxin-dependent glutamate synthase); AIY18990.2 (Acetoacetyl-CoA synthetase); eutR (Transcriptional regulator, AraC family); AIY19140.1 (Hypothetical protein); AIY19141.1 (2-polyprenylphenol hydroxylase-related flavodoxin oxidoreductase); fprB (Ferredoxin); AIY19196.2 (Flavodoxin reductases (ferredoxin-NADPH reductases) family 1); AIY19237.1 (acyl-CoA synthetase, Mycobacterial subgroup fadD3); AIY19244.1 (Long-chain-fatty-acid--CoA ligase); AIY19254.1 (Leucine dehydrogenase); AIY19255.1 (Indolepyruvate ferredoxin oxidoreductase, alpha and beta subunits); AIY19443.2 (Putative cytochrome P450 hydroxylase); AIY19477.2 (Ferredoxin reductase)
